Trehalose biosynthesis in Gluconacetobacter johannae

Class: Glycan biosynthesis. Proteins placed by automatic annotation (unreviewed entries).

Member: trehalose-phosphatase (EC 3.1.3.12). Genes: otsB (HLH21_09790, A0A7W4P6U2)
  alpha,alpha-trehalose 6-phosphate + H2O = alpha,alpha-trehalose + phosphate [RHEA:23420]
Other members. Genes: treZ (HLH21_03270, A0A7W4J5B6)
